A KEGG organism pathway
Organism: Snodgrassella alvi (Prokaryotes > Bacteria > Betaproteobacteria > Snodgrassella)
Derived from the reference map by orthology, which does not show that the pathway is active here.
Only part of this genome's gene assignments is listed here.

Reactions
* L-Tyrosine <=> 3-(4-Hydroxyphenyl)pyruvate. L-Tyrosine + 2-Oxoglutarate <=> 3-(4-Hydroxyphenyl)pyruvate + L-Glutamate (R00734, EC 2.6.1.57, 2.6.1.9). Catalysed by histidinol-phosphate aminotransferase: SALWKB2_0868; aromatic-amino-acid transaminase: SALWKB2_1467.
* 4-Hydroxyphenylacetate => 3,4-Dihydroxyphenylacetate. 4-Hydroxyphenylacetate + Oxygen + NADH + H+ <=> 3,4-Dihydroxyphenylacetate + NAD+ + H2O (R02698, EC 1.14.14.9). Catalysed by flavin reductase (NADH): SALWKB2_1950.
* Succinate semialdehyde => Succinate. Succinate semialdehyde + NAD+ + H2O <=> Succinate + NADH + H+ (R00713, EC 1.2.1.16). Catalysed by succinate-semialdehyde dehydrogenase / glutarate-semialdehyde dehydrogenase: Succinate-semialdehyde (SALWKB2_0660), SALWKB2_0719, Succinate-semialdehyde (SALWKB2_1973).
* Succinate semialdehyde => Succinate. Succinate semialdehyde + NADP+ + H2O <=> Succinate + NADPH + H+ (R00714, EC 1.2.1.16, 1.2.1.79). Catalysed by succinate-semialdehyde dehydrogenase / glutarate-semialdehyde dehydrogenase: Succinate-semialdehyde, SALWKB2_0719.
* 3-Hydroxyphenylacetate => 3,4-Dihydroxyphenylacetate. 3-Hydroxyphenylacetate + Oxygen + NADH + H+ <=> 3,4-Dihydroxyphenylacetate + NAD+ + H2O (R03299, EC 1.14.14.9). Catalysed by flavin reductase (NADH): SALWKB2_1950.
* 3,4-Dihydroxyphenylethyleneglycol <=> 3,4-Dihydroxymandelaldehyde. 3,4-Dihydroxyphenylethyleneglycol + NAD+ <=> 3,4-Dihydroxymandelaldehyde + NADH + H+ (R04880, EC 1.1.1.1). Catalysed by S-(hydroxymethyl)glutathione dehydrogenase / alcohol dehydrogenase: SALWKB2_2103; alcohol dehydrogenase, propanol-preferring: SALWKB2_0534, SALWKB2_0677.

This pathway is Tyrosine metabolism - Snodgrassella alvi.
KEGG pathway salv00350
Class: Metabolism > Amino acid metabolism
